Protein glycosylation in Streptomyces olivoverticillatus

Class: Protein modification. Proteins placed by automatic annotation (unreviewed entries).

Other members. Genes: FHS39_003803 (A0A7W7LQX8)
